Organism: Rattus norvegicus (translated from human by orthology)

Regulation collected from pathway and interaction resources:
Binding partners, no direction known: A6J9K4 [HINT, HPRD, Lit-BM-17, SPIKE; PMID 12646258, 12970870, 17145710]; A6JT87 [HINT, HPRD, Lit-BM-17, SPIKE; PMID 12646258, 12970870, 17145710]; Epb42 [HINT, HPRD, Lit-BM-17, SPIKE; PMID 12646258, 12970870, 17145710]; Mt1 [HINT, HPRD, IntAct, Lit-BM-17, SPIKE; PMID 12646258, 12970870, 17145710]; Mt1f [HINT, HPRD, IntAct, Lit-BM-17, SPIKE; PMID 12646258, 12970870, 17145710]; Mt2 [HINT, HPRD, IntAct, Lit-BM-17, SPIKE; PMID 12646258, 12970870, 17145710]

Target: Spink7
Identifier: F1LRJ7